AGORA2 Erwinia rhapontici BIGb0435: Vitamin B2 metabolism
Organism: Erwinia rhapontici BIGb0435
13 reactions and 11 genes.

- D-ribulose 5-phosphate(2-) => 3,4-dihydroxy-2-butanone 4-phosphate + Formate + H+ in the cytosol. 3,4-Dihydroxy-2-butanone-4-phosphate synthase (EC 4.1.99.12), encoded by Erwinia_rhapontici_BIGb0435__.RAST.CDS.2530 and Erwinia_rhapontici_BIGb0435__.RAST.CDS.1142.
- 4-(1-D-Ribitylamino)-5-aminouracil + 3,4-dihydroxy-2-butanone 4-phosphate => 6,7-Dimethyl-8-(1-D-ribityl)lumazine + 2 H2O + phosphate in the cytosol. riboflavin synthase (EC 2.5.1.9), encoded by Erwinia_rhapontici_BIGb0435__.RAST.CDS.4177.
- 2 6,7-Dimethyl-8-(1-D-ribityl)lumazine => 4-(1-D-Ribitylamino)-5-aminouracil + Riboflavin in the cytosol. riboflavin synthase (EC 2.5.1.9), encoded by Erwinia_rhapontici_BIGb0435__.RAST.CDS.3272.
- ATP + Riboflavin => ADP + FMN + H+ in the cytosol. Riboflavin Kinase (EC 2.7.1.26), encoded by Erwinia_rhapontici_BIGb0435__.RAST.CDS.1542 and Erwinia_rhapontici_BIGb0435__.RAST.CDS.1542.
- ATP + FMN + H+ => FAD + Diphosphate in the cytosol. FMN Adenylyltransferase (EC 2.7.7.2), encoded by Erwinia_rhapontici_BIGb0435__.RAST.CDS.1542 and Erwinia_rhapontici_BIGb0435__.RAST.CDS.1542.
- FMN + H+ + NADH => Reduced FMN + NAD+ in the cytosol. FMN reductase (EC 1.5.1.29), encoded by Erwinia_rhapontici_BIGb0435__.RAST.CDS.106.
- 4 Fe2+ + 4 H+ + O2 => 4 Fe3+ + 2 H2O in the cytosol. Ferroxidase (EC 1.16.3.1), encoded by Erwinia_rhapontici_BIGb0435__.RAST.CDS.221.
- GTP + 3 H2O => 2,5-Diamino-6-hydroxy-4-(5-phosphoribosylamino)-pyrimidine + Formate + 2 H+ + Diphosphate in the cytosol. GTP cyclohydrolase II (EC 3.5.4.25), encoded by Erwinia_rhapontici_BIGb0435__.RAST.CDS.1142.
- 2,5-Diamino-6-hydroxy-4-(5-phosphoribosylamino)-pyrimidine + H2O + H+ => 5-Amino-6-(5-phosphoribosylamino)uracil + Ammonium in the cytosol. diaminohydroxyphosphoribosylaminopyrimidine deaminase (EC 3.5.4.26), encoded by Erwinia_rhapontici_BIGb0435__.RAST.CDS.4176 and Erwinia_rhapontici_BIGb0435__.RAST.CDS.4176.
- 5-Amino-6-(5-phosphoribosylamino)uracil + H+ + NADPH => 5-Amino-6-(5-phosphoribitylamino)uracil + NADP+ in the cytosol. 5-amino-6-(5-phosphoribosylamino)uracil reductase (EC 1.1.1.193), encoded by Erwinia_rhapontici_BIGb0435__.RAST.CDS.4176.
- 5-Amino-6-(5-phosphoribitylamino)uracil + H2O => 4-(1-D-Ribitylamino)-5-aminouracil + phosphate in the cytosol. pyrimidine phosphatase (EC 3.1.3.-), no gene assigned.
- ATP + GTP => AMP + Guanosine 3-diphosphate 5-triphosphate + H+ in the cytosol. GTP diphosphokinase (EC 2.7.6.5), encoded by Erwinia_rhapontici_BIGb0435__.RAST.CDS.3911 or Erwinia_rhapontici_BIGb0435__.RAST.CDS.4348.
- H2O + NMN => phosphate + N-Ribosylnicotinamide in the cytosol. 5-Nucleotidase (dTMP) (EC 3.1.3.35, 3.1.3.5, 3.1.3.89), encoded by Erwinia_rhapontici_BIGb0435__.RAST.CDS.3576.

Genes: Erwinia_rhapontici_BIGb0435__.RAST.CDS.4176, Erwinia_rhapontici_BIGb0435__.RAST.CDS.2530, Erwinia_rhapontici_BIGb0435__.RAST.CDS.1142, Erwinia_rhapontici_BIGb0435__.RAST.CDS.221, Erwinia_rhapontici_BIGb0435__.RAST.CDS.1542, Erwinia_rhapontici_BIGb0435__.RAST.CDS.106, Erwinia_rhapontici_BIGb0435__.RAST.CDS.3911, Erwinia_rhapontici_BIGb0435__.RAST.CDS.4348, Erwinia_rhapontici_BIGb0435__.RAST.CDS.3576, Erwinia_rhapontici_BIGb0435__.RAST.CDS.4177, Erwinia_rhapontici_BIGb0435__.RAST.CDS.3272